Starch and sucrose metabolism in Muricauda zhangzhouensis CGMCC 1 11028
Subsystem of EMBL GEMs Muricauda zhangzhouensis CGMCC 1 11028, a genome-scale metabolic model of Muricauda zhangzhouensis CGMCC 1 11028. It holds 3 reactions and 5 genes.
The model file names no subsystems; reactions are grouped by the subsystem or pathway that their identifiers have in BiGG, VMH, KEGG or MetaCyc, so a group may be only a fragment of its pathway.

- H2O + Cellobiose -> 2 D-Glucose in the cytosol. Beta-glucosidase (EC 3.2.1.74), encoded by WP_090298779.1 or WP_090298852.1.
- H2O + Maltose -> 2 D-Glucose in the cytosol. Alpha glucosidase (EC 3.2.1.20), encoded by WP_090291771.1 or WP_090292763.1.
- Maltose + Phosphate -> D-Glucose + Beta D Glucose 1 phosphate in the cytosol. Maltose phosphorylase (EC 2.4.1.8), encoded by WP_090294182.1.